Trehalose degradation II

Organism: Triticum aestivum
Source: Plant Reactome R-TAE-1119601; GO: trehalose catabolic process (GO:0005993)

Inferred computationally, by protein orthology, from the curated rice pathway; names of forms and residue numbers follow that pathway's proteins.

Parent pathway: Carbohydrate metabolism

Steps in order:

Reaction 1: alpha,alpha-trehalase
Inputs: H2O + alpha,alpha'-trehalose
Outputs: 2 beta-D-glucose
Compartment: cytosol
Enzyme or catalyst: Homologues of trehalase (LOC_OS10G37660), alpha,alpha-trehalase activity (EC 3.2.1.28)
Where:
  beta-D-glucose = D-glucopyranose
  Homologues of trehalase (LOC_OS10G37660) = any of TraesCS1D02G186500, LOC123124209, LOC123049002
Next: step 2

Reaction 2: Glucokinase
Inputs: beta-D-glucose + ATP
Outputs: beta-D-glucose-6-phosphate + ADP + H+
Compartment: cytosol
Enzyme or catalyst: glucokinase, glucokinase activity (EC 2.7.1.2)
Where:
  glucokinase = any of Homologues of hexokinase 3 (LOC_OS01G71320), Homologues of HXK10, Homologues of LOC_Os07g09890
  Homologues of hexokinase 3 (LOC_OS01G71320) = any of LOC123080638, LOC123072397, LOC123063415
  Homologues of HXK10 = any of LOC123140702, LOC123092442, LOC123169450
  Homologues of LOC_Os07g09890 = any of LOC123050951, LOC123043050, TraesCS2A02G005200

Members (12): LOC123043050, LOC123049002, LOC123050951, LOC123063415, LOC123072397, LOC123080638, LOC123092442, LOC123124209, LOC123140702, LOC123169450, TraesCS1D02G186500, TraesCS2A02G005200